A KEGG organism pathway
Organism: Paraclostridium bifermentans (Prokaryotes > Bacteria > Clostridia > Paraclostridium)
Genes are placed on KEGG's reference pathway by orthology. The organism may not use every step.
Only part of this genome's gene assignments is listed here.

Reaction sequence 1 (genes listed for only part of it)
(1) L-Histidine => Urocanate. L-Histidine <=> Urocanate + Ammonia (R01168, EC 4.3.1.3). Catalysed by histidine ammonia-lyase: hutH (KXZ80_02940).
(2) Urocanate => 4-Imidazolone-5-propanoate. 4-Imidazolone-5-propanoate <=> Urocanate + H2O (R02914, EC 4.2.1.49). Catalysed by urocanate hydratase: KXZ80_02945.
(3) 4-Imidazolone-5-propanoate => N-Formimino-L-glutamate. 4-Imidazolone-5-propanoate + H2O <=> N-Formimino-L-glutamate (R02288, EC 3.5.2.7). Catalysed by imidazolonepropionase: hutI (KXZ80_02955).
(4) N-Formimino-L-glutamate => N-Formyl-L-glutamate. Reaction R02286.
(5) N-Formyl-L-glutamate => L-Glutamate. Reaction R00525.
- Alternative to steps 4-5: N-Formimino-L-glutamate <=> L-Glutamate. 5-Formiminotetrahydrofolate + L-Glutamate <=> Tetrahydrofolate + N-Formimino-L-glutamate (R02287, EC 2.1.2.5). Catalysed by glutamate formiminotransferase / 5-formyltetrahydrofolate cyclo-ligase: ftcD (KXZ80_02950), ftcD (KXZ80_09885).

Further reactions
- L-Histidinol phosphate => L-Histidinol. L-Histidinol phosphate + H2O <=> L-Histidinol + Orthophosphate (R03013, EC 3.1.3.15). Catalysed by histidinol-phosphatase (PHP family): KXZ80_02995.
- Imidazole-4-acetaldehyde => Imidazole-4-acetate. Imidazole-4-acetaldehyde + NAD+ + H2O <=> Imidazole-4-acetate + NADH + H+ (R04065, EC 1.2.1.3). Catalysed by aldehyde dehydrogenase (NAD+): KXZ80_04545.

The pathway described above: Histidine metabolism - Paraclostridium bifermentans
KEGG pathway pbif00340
Class: Metabolism > Amino acid metabolism

Modules complete in this genome
- Histidine degradation, histidine => N-formiminoglutamate => glutamate (M00045)
